# Foxp1
Organism: Mus musculus (translated from human by orthology)
Identifier: H3BJ24

Regulation collected from pathway and interaction resources:
1. Esr1 (Estrogen receptor) induces transcription of Foxp1 [DoRothEA-A, HTRIdb, PAZAR, ReMap, TRRUST, DoRothEA confidence A; PMID 18414489, 21901488]
2. E2f4 (Transcription factor E2F4) regulates transcription of Foxp1 [HTRIdb; PMID 17531812]
3. Foxa1 (Hepatocyte nuclear factor 3-alpha) regulates transcription of Foxp1 [ENCODE-proximal, HOCOMOCO, JASPAR, PAZAR, ReMap, DoRothEA confidence B; PMID 21572391]
4. Foxp3 (Forkhead box protein P3) regulates transcription of Foxp1 [HTRIdb; PMID 20554955]
5. Nr1i2 (Nuclear receptor subfamily 1 group I member 2) induces transcription of Foxp1 [HTRI, HTRIdb, DoRothEA confidence D; PMID 19129222]
6. Stat1 regulates transcription of Foxp1 [JASPAR, PAZAR, ReMap, DoRothEA confidence B; PMID 17558387]
7. Binding partners, no direction known: Ctbp1 [HPRD, SPIKE; PMID 14701752]; Foxp1 [HINT, HPRD, IntAct; PMID 25853299, 26647308, 12692134, 14701752]; Foxp2 [BioGRID, HINT, HPRD, IntAct, SPIKE; PMID 27224915, 19907493, 24893771, 25027557, 25853299, 26647308, 33961781, 14701752]; Foxp4 [HPRD, IntAct, SPIKE; PMID 14701752, 25027557]; Zmym2 [BioGRID, HINT; PMID 32891193, 29365100]